Organism: Pseudoduganella rivuli. Proteins placed by automatic annotation (unreviewed entries).

Member: phosphogluconate dehydratase (EC 4.2.1.12). Genes: edd (GJ700_30415, A0A7X2LXB3)
  6-phospho-D-gluconate = 2-dehydro-3-deoxy-6-phospho-D-gluconate + H2O [RHEA:17277]

Pathway: Entner-Doudoroff pathway (carbohydrate metabolism) in Pseudoduganella rivuli.
